Spliceosome - Bufo bufo (common toad) (part 2 of 2)
KEGG pathway bbuf03040
Organism: Bufo bufo (common toad) (Eukaryotes > Animals > Amphibians > Anura)
The steps and any description are KEGG's general ones. This genome's genes are matched to them by orthology.

[Genes]
- 120984781: U2 spliceosomal RNA [K14277]
- 120984785: U2 spliceosomal RNA [K14277]
- 120984787: U2 spliceosomal RNA [K14277]
- 120984791: U2 spliceosomal RNA [K14277]
- 120984793: U2 spliceosomal RNA [K14277]
- 120984794: U2 spliceosomal RNA [K14277]
- 120984795: U2 spliceosomal RNA [K14277]
- 120984796: U2 spliceosomal RNA [K14277]
- 120984797: U2 spliceosomal RNA [K14277]
- 120984798: U2 spliceosomal RNA [K14277]
- 120984799: U2 spliceosomal RNA [K14277]
- 120984800: U2 spliceosomal RNA [K14277]
- 120984801: U2 spliceosomal RNA [K14277]
- 120984802: U2 spliceosomal RNA [K14277]
- 120984803: U2 spliceosomal RNA [K14277]
- 120984804: U2 spliceosomal RNA [K14277]
- 120984805: U2 spliceosomal RNA [K14277]
- 120984806: U2 spliceosomal RNA [K14277]
- 120984807: U2 spliceosomal RNA [K14277]
- 120984809: U2 spliceosomal RNA [K14277]
- 120984810: U2 spliceosomal RNA [K14277]
- 120984811: U2 spliceosomal RNA [K14277]
- 120984812: U2 spliceosomal RNA [K14277]
- 120984813: U2 spliceosomal RNA [K14277]
- 120984814: U2 spliceosomal RNA [K14277]
- 120984815: U2 spliceosomal RNA [K14277]
- 120984816: U2 spliceosomal RNA [K14277]
- 120984817: U2 spliceosomal RNA [K14277]
- 120984818: U2 spliceosomal RNA [K14277]
- 120984819: U2 spliceosomal RNA [K14277]
- 120984820: U2 spliceosomal RNA [K14277]
- 120984821: U2 spliceosomal RNA [K14277]
- 120984822: U2 spliceosomal RNA [K14277]
- 120984823: U2 spliceosomal RNA [K14277]
- 120984825: U2 spliceosomal RNA [K14277]
- 120984826: U2 spliceosomal RNA [K14277]
- 120984827: U2 spliceosomal RNA [K14277]
- 120984828: U2 spliceosomal RNA [K14277]
- 120984829: U2 spliceosomal RNA [K14277]
- 120984830: U2 spliceosomal RNA [K14277]
- 120984831: U2 spliceosomal RNA [K14277]
- 120984832: U2 spliceosomal RNA [K14277]
- 120984833: U2 spliceosomal RNA [K14277]
- 120984834: U2 spliceosomal RNA [K14277]
- 120984836: U2 spliceosomal RNA [K14277]
- 120984837: U2 spliceosomal RNA [K14277]
- 120984838: U2 spliceosomal RNA [K14277]
- 120984839: U2 spliceosomal RNA [K14277]
- 120984840: U2 spliceosomal RNA [K14277]
- 120984841: U2 spliceosomal RNA [K14277]
- 120984947: U2 spliceosomal RNA [K14277]
- 120984948: U2 spliceosomal RNA [K14277]
- 120984953: U2 spliceosomal RNA [K14277]
- 120984956: U2 spliceosomal RNA [K14277]
- 120984957: U2 spliceosomal RNA [K14277]
- 120984958: U2 spliceosomal RNA [K14277]
- 120984959: U2 spliceosomal RNA [K14277]
- 120984960: U2 spliceosomal RNA [K14277]
- 120984961: U2 spliceosomal RNA [K14277]
- 120984962: U2 spliceosomal RNA [K14277]
- 120984963: U2 spliceosomal RNA [K14277]
- 120984964: U2 spliceosomal RNA [K14277]
- 120984965: U2 spliceosomal RNA [K14277]
- 120984966: U2 spliceosomal RNA [K14277]
- 120984967: U2 spliceosomal RNA [K14277]
- 120984968: U2 spliceosomal RNA [K14277]
- 120984969: U2 spliceosomal RNA [K14277]
- 120984970: U2 spliceosomal RNA [K14277]
- 120984971: U2 spliceosomal RNA [K14277]
- 120984972: U2 spliceosomal RNA [K14277]
- 120984973: U2 spliceosomal RNA [K14277]
- 120984974: U2 spliceosomal RNA [K14277]
- 120984975: U2 spliceosomal RNA [K14277]
- 120984976: U2 spliceosomal RNA [K14277]
- 120984977: U2 spliceosomal RNA [K14277]
- 120984978: U2 spliceosomal RNA [K14277]
- 120984979: U2 spliceosomal RNA [K14277]
- 120984980: U2 spliceosomal RNA [K14277]
- 120984982: U2 spliceosomal RNA [K14277]
- 120984983: U2 spliceosomal RNA [K14277]
- 120984984: U2 spliceosomal RNA [K14277]
- 120984985: U2 spliceosomal RNA [K14277]
- 120984986: U2 spliceosomal RNA [K14277]
- 120984987: U2 spliceosomal RNA [K14277]
- 120984988: U2 spliceosomal RNA [K14277]
- 120984989: U2 spliceosomal RNA [K14277]
- 120984990: U2 spliceosomal RNA [K14277]
- 120984991: U2 spliceosomal RNA [K14277]
- 120984992: U2 spliceosomal RNA [K14277]
- 120984993: U2 spliceosomal RNA [K14277]
- 120984994: U2 spliceosomal RNA [K14277]
- 120984995: U2 spliceosomal RNA [K14277]
- 120984996: U2 spliceosomal RNA [K14277]
- 120984998: U2 spliceosomal RNA [K14277]
- 120984999: U2 spliceosomal RNA [K14277]
- 120985000: U2 spliceosomal RNA [K14277]
- 120985001: U2 spliceosomal RNA [K14277]
- 120985002: U2 spliceosomal RNA [K14277]
- 120985003: U2 spliceosomal RNA [K14277]
- 120985004: U2 spliceosomal RNA [K14277]
- 120985005: U2 spliceosomal RNA [K14277]
- 120985482: U2 spliceosomal RNA [K14277]
- 120985483: U2 spliceosomal RNA [K14277]
- 120985484: U2 spliceosomal RNA [K14277]
- 120985485: U2 spliceosomal RNA [K14277]
- 120985486: U2 spliceosomal RNA [K14277]
- 120985487: U2 spliceosomal RNA [K14277]
- 120985488: U2 spliceosomal RNA [K14277]
- 120985489: U2 spliceosomal RNA [K14277]
- 120985490: U2 spliceosomal RNA [K14277]
- 120985491: U2 spliceosomal RNA [K14277]
- 120985493: U2 spliceosomal RNA [K14277]
- 120985494: U2 spliceosomal RNA [K14277]
- 120985495: U2 spliceosomal RNA [K14277]
- 120985496: U2 spliceosomal RNA [K14277]
- 120985497: U2 spliceosomal RNA [K14277]
- 120985498: U2 spliceosomal RNA [K14277]
- 120985499: U2 spliceosomal RNA [K14277]
- 120985500: U2 spliceosomal RNA [K14277]
- 120985501: U2 spliceosomal RNA [K14277]
- 120985502: U2 spliceosomal RNA [K14277]
- 120985504: U2 spliceosomal RNA [K14277]
- 120985505: U2 spliceosomal RNA [K14277]
- 120985506: U2 spliceosomal RNA [K14277]
- 120985507: U2 spliceosomal RNA [K14277]
- 120985508: U2 spliceosomal RNA [K14277]
- 120985509: U2 spliceosomal RNA [K14277]
- 120985510: U2 spliceosomal RNA [K14277]
- 120985511: U2 spliceosomal RNA [K14277]
- 120985512: U2 spliceosomal RNA [K14277]
- 120985513: U2 spliceosomal RNA [K14277]
- 120985515: U2 spliceosomal RNA [K14277]
- 120985516: U2 spliceosomal RNA [K14277]
- 120985517: U2 spliceosomal RNA [K14277]
- 120985518: U2 spliceosomal RNA [K14277]
- 120985519: U2 spliceosomal RNA [K14277]
- 120985520: U2 spliceosomal RNA [K14277]
- 120985521: U2 spliceosomal RNA [K14277]
- 120985522: U2 spliceosomal RNA [K14277]
- 120985523: U2 spliceosomal RNA [K14277]
- 120985524: U2 spliceosomal RNA [K14277]
- 120985525: U2 spliceosomal RNA [K14277]
- 120985526: U2 spliceosomal RNA [K14277]
- 120985527: U2 spliceosomal RNA [K14277]
- 120985528: U2 spliceosomal RNA [K14277]
- 120985529: U2 spliceosomal RNA [K14277]
- 120985531: U2 spliceosomal RNA [K14277]
- 120985532: U2 spliceosomal RNA [K14277]
- 120985533: U2 spliceosomal RNA [K14277]
- 120987327: U2 spliceosomal RNA [K14277]
- 120987328: U2 spliceosomal RNA [K14277]
- 120987330: U2 spliceosomal RNA [K14277]
- 120987358: U2 spliceosomal RNA [K14277]
- 120987364: U2 spliceosomal RNA [K14277]
- 120987374: U2 spliceosomal RNA [K14277]
- 120987375: U2 spliceosomal RNA [K14277]
- 120987378: U2 spliceosomal RNA [K14277]
- 120987544: U2 spliceosomal RNA [K14277]
- 120987545: U2 spliceosomal RNA [K14277]
- 120987547: U2 spliceosomal RNA [K14277]
- 120992940: U2 spliceosomal RNA [K14277]
- 120992941: U2 spliceosomal RNA [K14277]
- 120992943: U2 spliceosomal RNA [K14277]
- 120992947: U2 spliceosomal RNA [K14277]
- 120992957: U2 spliceosomal RNA [K14277]
- 120992964: U2 spliceosomal RNA [K14277]
- 120996673: U2 spliceosomal RNA [K14277]
- 120996674: U2 spliceosomal RNA [K14277]
- 120996706: U2 spliceosomal RNA [K14277]
- 120996710: U2 spliceosomal RNA [K14277]
- 120996729: U2 spliceosomal RNA [K14277]
- 120996733: U2 spliceosomal RNA [K14277]
- 121000067: U2 spliceosomal RNA [K14277]
- 121000068: U2 spliceosomal RNA [K14277]
- 121000071: U2 spliceosomal RNA [K14277]
- 121000075: U2 spliceosomal RNA [K14277]
- 121000099: U2 spliceosomal RNA [K14277]
- 121000108: U2 spliceosomal RNA [K14277]
- 121000111: U2 spliceosomal RNA [K14277]
- 121000237: U2 spliceosomal RNA [K14277]
- 121000238: U2 spliceosomal RNA [K14277]
- 121000239: U2 spliceosomal RNA [K14277]
- 121000241: U2 spliceosomal RNA [K14277]
- 121000242: U2 spliceosomal RNA [K14277]
- 121002917: U2 spliceosomal RNA [K14277]
- 121002920: U2 spliceosomal RNA [K14277]
- 121002940: U2 spliceosomal RNA [K14277]
- 121002950: U2 spliceosomal RNA [K14277]
- 121002957: U2 spliceosomal RNA [K14277]
- 121002959: U2 spliceosomal RNA [K14277]
- 121006168: U2 spliceosomal RNA [K14277]
- 121006179: U2 spliceosomal RNA [K14277]
- 121006190: U2 spliceosomal RNA [K14277]
- 121006196: U2 spliceosomal RNA [K14277]
- 121006197: U2 spliceosomal RNA [K14277]
- 121006198: U2 spliceosomal RNA [K14277]
- 121006199: U2 spliceosomal RNA [K14277]
- 121006201: U2 spliceosomal RNA [K14277]
- 121006202: U2 spliceosomal RNA [K14277]
- 121006203: U2 spliceosomal RNA [K14277]
- 121006204: U2 spliceosomal RNA [K14277]
- 121006205: U2 spliceosomal RNA [K14277]
- 121006206: U2 spliceosomal RNA [K14277]
- 121006207: U2 spliceosomal RNA [K14277]
- 121006208: U2 spliceosomal RNA [K14277]
- 121006209: U2 spliceosomal RNA [K14277]
- 121006210: U2 spliceosomal RNA [K14277]
- 121006212: U2 spliceosomal RNA [K14277]
- 121006213: U2 spliceosomal RNA [K14277]
- 121006214: U2 spliceosomal RNA [K14277]
- 121006215: U2 spliceosomal RNA [K14277]
- 121006216: U2 spliceosomal RNA [K14277]
- 121006217: U2 spliceosomal RNA [K14277]
- 121006218: U2 spliceosomal RNA [K14277]
- 121006219: U2 spliceosomal RNA [K14277]
- 121006220: U2 spliceosomal RNA [K14277]
- 121006221: U2 spliceosomal RNA [K14277]
- 121006223: U2 spliceosomal RNA [K14277]
- 121006224: U2 spliceosomal RNA [K14277]
- 121006225: U2 spliceosomal RNA [K14277]
- 121006226: U2 spliceosomal RNA [K14277]
- 121006227: U2 spliceosomal RNA [K14277]
- 121006228: U2 spliceosomal RNA [K14277]
- 121006229: U2 spliceosomal RNA [K14277]
- 121006230: U2 spliceosomal RNA [K14277]
- 121006231: U2 spliceosomal RNA [K14277]
- 121006232: U2 spliceosomal RNA [K14277]
- 121006233: U2 spliceosomal RNA [K14277]
- 121006234: U2 spliceosomal RNA [K14277]
- 121006235: U2 spliceosomal RNA [K14277]
- 121006236: U2 spliceosomal RNA [K14277]
- 121006237: U2 spliceosomal RNA [K14277]
- 121006238: U2 spliceosomal RNA [K14277]
- 121006239: U2 spliceosomal RNA [K14277]
- 121006240: U2 spliceosomal RNA [K14277]
- 121006241: U2 spliceosomal RNA [K14277]
- 121006242: U2 spliceosomal RNA [K14277]
- 121006243: U2 spliceosomal RNA [K14277]
- 121006244: U2 spliceosomal RNA [K14277]
- 121006245: U2 spliceosomal RNA [K14277]
- 121006246: U2 spliceosomal RNA [K14277]
- 121006247: U2 spliceosomal RNA [K14277]
- 121006249: U2 spliceosomal RNA [K14277]
- 121006250: U2 spliceosomal RNA [K14277]
- 121006251: U2 spliceosomal RNA [K14277]
- 121006252: U2 spliceosomal RNA [K14277]
- 121006253: U2 spliceosomal RNA [K14277]
- 121006254: U2 spliceosomal RNA [K14277]
- 121006255: U2 spliceosomal RNA [K14277]
- 121006256: U2 spliceosomal RNA [K14277]
- 121006257: U2 spliceosomal RNA [K14277]
- 121006258: U2 spliceosomal RNA [K14277]
- 121006259: U2 spliceosomal RNA [K14277]
- 121006260: U2 spliceosomal RNA [K14277]
- 121006261: U2 spliceosomal RNA [K14277]
- 121006262: U2 spliceosomal RNA [K14277]
- 121006263: U2 spliceosomal RNA [K14277]
- 121006265: U2 spliceosomal RNA [K14277]
- 121006266: U2 spliceosomal RNA [K14277]
- 121006267: U2 spliceosomal RNA [K14277]
- 121006268: U2 spliceosomal RNA [K14277]
- 121006269: U2 spliceosomal RNA [K14277]
- 121006270: U2 spliceosomal RNA [K14277]
- 121006271: U2 spliceosomal RNA [K14277]
- 121006272: U2 spliceosomal RNA [K14277]
- 121006273: U2 spliceosomal RNA [K14277]
- 121006278: U2 spliceosomal RNA [K14277]
- 121006279: U2 spliceosomal RNA [K14277]
- 121006280: U2 spliceosomal RNA [K14277]
- 121006281: U2 spliceosomal RNA [K14277]
- 121006282: U2 spliceosomal RNA [K14277]
- 121006283: U2 spliceosomal RNA [K14277]
- 121006284: U2 spliceosomal RNA [K14277]
- 121006285: U2 spliceosomal RNA [K14277]
- 121006286: U2 spliceosomal RNA [K14277]
- 121006288: U2 spliceosomal RNA [K14277]
- 121006289: U2 spliceosomal RNA [K14277]
- 121006290: U2 spliceosomal RNA [K14277]
- 121006291: U2 spliceosomal RNA [K14277]
- 121006292: U2 spliceosomal RNA [K14277]
- 121006293: U2 spliceosomal RNA [K14277]
- 121006294: U2 spliceosomal RNA [K14277]
- 121006295: U2 spliceosomal RNA [K14277]
- 121006296: U2 spliceosomal RNA [K14277]
- 121006297: U2 spliceosomal RNA [K14277]
- 121006299: U2 spliceosomal RNA [K14277]
- 121006301: U2 spliceosomal RNA [K14277]
- 121006302: U2 spliceosomal RNA [K14277]
- 121006303: U2 spliceosomal RNA [K14277]
- 121006304: U2 spliceosomal RNA [K14277]
- 121006306: U2 spliceosomal RNA [K14277]
- 121006307: U2 spliceosomal RNA [K14277]
- 121006308: U2 spliceosomal RNA [K14277]
- 121006309: U2 spliceosomal RNA [K14277]
- 121006310: U2 spliceosomal RNA [K14277]
- 121006312: U2 spliceosomal RNA [K14277]
- 121006313: U2 spliceosomal RNA [K14277]
- 121006314: U2 spliceosomal RNA [K14277]
- 121006315: U2 spliceosomal RNA [K14277]
- 121006317: U2 spliceosomal RNA [K14277]
- 121006318: U2 spliceosomal RNA [K14277]
- 121006319: U2 spliceosomal RNA [K14277]
- 121006320: U2 spliceosomal RNA [K14277]
- 121006321: U2 spliceosomal RNA [K14277]
- 121006322: U2 spliceosomal RNA [K14277]
- 121006324: U2 spliceosomal RNA [K14277]
- 121006325: U2 spliceosomal RNA [K14277]
- 121006326: U2 spliceosomal RNA [K14277]
- 121006328: U2 spliceosomal RNA [K14277]
- 121006329: U2 spliceosomal RNA [K14277]
- 121006330: U2 spliceosomal RNA [K14277]
- 121006331: U2 spliceosomal RNA [K14277]
- 121006332: U2 spliceosomal RNA [K14277]
- 121006333: U2 spliceosomal RNA [K14277]
- 121006334: U2 spliceosomal RNA [K14277]
- 121006336: U2 spliceosomal RNA [K14277]
- 121006337: U2 spliceosomal RNA [K14277]
- 121006338: U2 spliceosomal RNA [K14277]
- 121006339: U2 spliceosomal RNA [K14277]
- 121006340: U2 spliceosomal RNA [K14277]
- 121006341: U2 spliceosomal RNA [K14277]
- 121006342: U2 spliceosomal RNA [K14277]
- 121006344: U2 spliceosomal RNA [K14277]
- 121006345: U2 spliceosomal RNA [K14277]
- 121006346: U2 spliceosomal RNA [K14277]
- 121006347: U2 spliceosomal RNA [K14277]
- 121006348: U2 spliceosomal RNA [K14277]
- 121006349: U2 spliceosomal RNA [K14277]
- 121006350: U2 spliceosomal RNA [K14277]
- 121006351: U2 spliceosomal RNA [K14277]
- 121006352: U2 spliceosomal RNA [K14277]
- 121006353: U2 spliceosomal RNA [K14277]
- 121006355: U2 spliceosomal RNA [K14277]
- 121006356: U2 spliceosomal RNA [K14277]
- 121006357: U2 spliceosomal RNA [K14277]
- 121006359: U2 spliceosomal RNA [K14277]
- 121006360: U2 spliceosomal RNA [K14277]
- 121006361: U2 spliceosomal RNA [K14277]
- 121006362: U2 spliceosomal RNA [K14277]
- 121006363: U2 spliceosomal RNA [K14277]
- 121006364: U2 spliceosomal RNA [K14277]
- 121006366: U2 spliceosomal RNA [K14277]
- 121006367: U2 spliceosomal RNA [K14277]
- 121006368: U2 spliceosomal RNA [K14277]
- 121006369: U2 spliceosomal RNA [K14277]
- 121006370: U2 spliceosomal RNA [K14277]
- 121006371: U2 spliceosomal RNA [K14277]
- 121006373: U2 spliceosomal RNA [K14277]
- 121006374: U2 spliceosomal RNA [K14277]
- 121006375: U2 spliceosomal RNA [K14277]
- 121006376: U2 spliceosomal RNA [K14277]
- 121006377: U2 spliceosomal RNA [K14277]
- 121006378: U2 spliceosomal RNA [K14277]
- 121006379: U2 spliceosomal RNA [K14277]
- 121006380: U2 spliceosomal RNA [K14277]
- 121006382: U2 spliceosomal RNA [K14277]
- 121006383: U2 spliceosomal RNA [K14277]
- 121006384: U2 spliceosomal RNA [K14277]
- 121006385: U2 spliceosomal RNA [K14277]
- 121006386: U2 spliceosomal RNA [K14277]
- 121006387: U2 spliceosomal RNA [K14277]
- 121006388: U2 spliceosomal RNA [K14277]
- 121006389: U2 spliceosomal RNA [K14277]
- 121006392: U2 spliceosomal RNA [K14277]
- 121006393: U2 spliceosomal RNA [K14277]
- 121006394: U2 spliceosomal RNA [K14277]
- 121006395: U2 spliceosomal RNA [K14277]
- 121006396: U2 spliceosomal RNA [K14277]
- 121006397: U2 spliceosomal RNA [K14277]
- 121006398: U2 spliceosomal RNA [K14277]
- 121006399: U2 spliceosomal RNA [K14277]
- 121006400: U2 spliceosomal RNA [K14277]
- 121006402: U2 spliceosomal RNA [K14277]
- 121006403: U2 spliceosomal RNA [K14277]
- 121006404: U2 spliceosomal RNA [K14277]
- 121006405: U2 spliceosomal RNA [K14277]
- 121006406: U2 spliceosomal RNA [K14277]
- 121006407: U2 spliceosomal RNA [K14277]
- 121006408: U2 spliceosomal RNA [K14277]
- 121006409: U2 spliceosomal RNA [K14277]
- 121006410: U2 spliceosomal RNA [K14277]
- 121006411: U2 spliceosomal RNA [K14277]
- 121006412: U2 spliceosomal RNA [K14277]
- 121006413: U2 spliceosomal RNA [K14277]
- 121006414: U2 spliceosomal RNA [K14277]
- 121006416: U2 spliceosomal RNA [K14277]
- 121006417: U2 spliceosomal RNA [K14277]
- 121006418: U2 spliceosomal RNA [K14277]
- 121006419: U2 spliceosomal RNA [K14277]
- 121006422: U2 spliceosomal RNA [K14277]
- 121006423: U2 spliceosomal RNA [K14277]
- 121006424: U2 spliceosomal RNA [K14277]
- 121006425: U2 spliceosomal RNA [K14277]
- 121006427: U2 spliceosomal RNA [K14277]
- 121006428: U2 spliceosomal RNA [K14277]
- 121006435: U2 spliceosomal RNA [K14277]
- 121006436: U2 spliceosomal RNA [K14277]
- 121006437: U2 spliceosomal RNA [K14277]
- 121006438: U2 spliceosomal RNA [K14277]
- 121006442: U2 spliceosomal RNA [K14277]
- 121006444: U2 spliceosomal RNA [K14277]
- 121006446: U2 spliceosomal RNA [K14277]
- 121006448: U2 spliceosomal RNA [K14277]
- 121006449: U2 spliceosomal RNA [K14277]
- 121006451: U2 spliceosomal RNA [K14277]
- 121006455: U2 spliceosomal RNA [K14277]
- 121006456: U2 spliceosomal RNA [K14277]
- 121006457: U2 spliceosomal RNA [K14277]
- 121006459: U2 spliceosomal RNA [K14277]
- 121006460: U2 spliceosomal RNA [K14277]
- 121006461: U2 spliceosomal RNA [K14277]
- 121006463: U2 spliceosomal RNA [K14277]
- 121006466: U2 spliceosomal RNA [K14277]
- 121006467: U2 spliceosomal RNA [K14277]
- 121006468: U2 spliceosomal RNA [K14277]
- 121006469: U2 spliceosomal RNA [K14277]
- 121006470: U2 spliceosomal RNA [K14277]
- 121006471: U2 spliceosomal RNA [K14277]
- 121006472: U2 spliceosomal RNA [K14277]
- 121006473: U2 spliceosomal RNA [K14277]
- 121006474: U2 spliceosomal RNA [K14277]
- 121006476: U2 spliceosomal RNA [K14277]
- 121006481: U2 spliceosomal RNA [K14277]
- 121006483: U2 spliceosomal RNA [K14277]
- 121006484: U2 spliceosomal RNA [K14277]
- 121006485: U2 spliceosomal RNA [K14277]
- 121006487: U2 spliceosomal RNA [K14277]
- 121006488: U2 spliceosomal RNA [K14277]
- 121006490: U2 spliceosomal RNA [K14277]
- 121006491: U2 spliceosomal RNA [K14277]
- 121006492: U2 spliceosomal RNA [K14277]
- 121006493: U2 spliceosomal RNA [K14277]
- 121006494: U2 spliceosomal RNA [K14277]
- 121006495: U2 spliceosomal RNA [K14277]
- 121006496: U2 spliceosomal RNA [K14277]
- 121006497: U2 spliceosomal RNA [K14277]
- 121006498: U2 spliceosomal RNA [K14277]
- 121006499: U2 spliceosomal RNA [K14277]
- 121006500: U2 spliceosomal RNA [K14277]
- 121006502: U2 spliceosomal RNA [K14277]
- 121006504: U2 spliceosomal RNA [K14277]
- 121006505: U2 spliceosomal RNA [K14277]
- 121006506: U2 spliceosomal RNA [K14277]
- 121006509: U2 spliceosomal RNA [K14277]
- 121006515: U2 spliceosomal RNA [K14277]
- 121006516: U2 spliceosomal RNA [K14277]
- 121006517: U2 spliceosomal RNA [K14277]
- 121006521: U2 spliceosomal RNA [K14277]
- 121006522: U2 spliceosomal RNA [K14277]
- 121006527: U2 spliceosomal RNA [K14277]
- 121006528: U2 spliceosomal RNA [K14277]
- 121006538: U2 spliceosomal RNA [K14277]
- 121006549: U2 spliceosomal RNA [K14277]
- 121006551: U2 spliceosomal RNA [K14277]
- 121006557: U2 spliceosomal RNA [K14277]
- 121006558: U2 spliceosomal RNA [K14277]
- 121006559: U2 spliceosomal RNA [K14277]
- 121006560: U2 spliceosomal RNA [K14277]
- 121006561: U2 spliceosomal RNA [K14277]
- 121006572: U2 spliceosomal RNA [K14277]
- 121006573: U2 spliceosomal RNA [K14277]
- 121006583: U2 spliceosomal RNA [K14277]
- 121006588: U2 spliceosomal RNA [K14277]
- 121006592: U2 spliceosomal RNA [K14277]
- 121006594: U2 spliceosomal RNA [K14277]
- 121006606: U2 spliceosomal RNA [K14277]
- 121006617: U2 spliceosomal RNA [K14277]
- 121006629: U2 spliceosomal RNA [K14277]
- 121006640: U2 spliceosomal RNA [K14277]
- 121006648: U2 spliceosomal RNA [K14277]
- 121006651: U2 spliceosomal RNA [K14277]
- 121006653: U2 spliceosomal RNA [K14277]
- 121006663: U2 spliceosomal RNA [K14277]
- 121006667: U2 spliceosomal RNA [K14277]
- 121006675: U2 spliceosomal RNA [K14277]
- 121006686: U2 spliceosomal RNA [K14277]
- 121006698: U2 spliceosomal RNA [K14277]
- 121009076: U2 spliceosomal RNA [K14277]
- 121009078: U2 spliceosomal RNA [K14277]
- 121009088: U2 spliceosomal RNA [K14277]
- 120979889: U5 spliceosomal RNA [K14279]
- 121000126: U5 spliceosomal RNA [K14279]
- 121000132: U5 spliceosomal RNA [K14279]
- 121000133: U5 spliceosomal RNA [K14279]
- 121000137: U5 spliceosomal RNA [K14279]
- 121000158: U5 spliceosomal RNA [K14279]
- 121000165: U5 spliceosomal RNA [K14279]
- 121000168: U5 spliceosomal RNA [K14279]
- 121000173: U5 spliceosomal RNA [K14279]
- 121000174: U5 spliceosomal RNA [K14279]
- CASC3 (121003038): protein CASC3 [K14323]
- SRSF9 (120988792): serine/arginine-rich splicing factor 9 [K21123]
- CWC25 (121004734): pre-mRNA-splicing factor CWC25 [K28450]
- YJU2 (120989549): splicing factor YJU2 [K28527]
